Pathway: Cysteine and methionine metabolism - Schizosaccharomyces osmophilus (fission yeast)
KEGG pathway som00270
Organism: Schizosaccharomyces osmophilus (fission yeast) (Eukaryotes > Fungi > Ascomycetes > Schizosaccharomycetes)
Projected from a reference pathway through KEGG orthologs, so not all of it need apply to this organism.
Only part of this genome's gene assignments is listed here.
Class: Metabolism > Amino acid metabolism

Cysteine and methionine are sulfur-containing amino acids. Cysteine is synthesized from serine through different pathways in different organism groups. In bacteria and plants, cysteine is converted from serine (via acetylserine) by transfer of hydrogen sulfide. In animals, methionine-derived homocysteine is used as sulfur source and its condensation product with serine (cystathionine) is converted to cysteine. Cysteine is metabolized to pyruvate in multiple routes. Methionine is an essential amino acid, which animals cannot synthesize. In bacteria and plants, methionine is synthesized from aspartate. S-Adenosylmethionine (SAM), synthesized from methionine and ATP, is a methyl group donor in many important transfer reactions including DNA methylation for regulation of gene expression. SAM may also be used to regenerate methionine in the methionine salvage pathway.

Methionine salvage pathway (module M00034, complete in this genome)
1) L-Methionine => S-Adenosyl-L-methionine. Orthophosphate + Diphosphate + S-Adenosyl-L-methionine <=> ATP + L-Methionine + H2O (R00177, EC 2.5.1.6). Catalysed by S-adenosylmethionine synthetase: sam1 (SOMG_03809).
2) S-Adenosyl-L-methionine => S-Adenosylmethioninamine. S-Adenosyl-L-methionine + H+ <=> S-Adenosylmethioninamine + CO2 (R00178, EC 4.1.1.50). Catalysed by S-adenosylmethionine decarboxylase: spe2 (SOMG_01230).
3) S-Adenosylmethioninamine => 5'-Methylthioadenosine. S-Adenosylmethioninamine + Putrescine <=> 5'-Methylthioadenosine + Spermidine (R01920, EC 2.5.1.16). Catalysed by spermidine synthase: srm1 (SOMG_02632).
4) 5'-Methylthioadenosine => 5-Methylthio-D-ribose. Reaction R01401.
5) 5-Methylthio-D-ribose => S-Methyl-5-thio-D-ribose 1-phosphate. Reaction R04143.
* Alternative to steps 4-5: 5'-Methylthioadenosine => S-Methyl-5-thio-D-ribose 1-phosphate. 5'-Methylthioadenosine + Orthophosphate <=> Adenine + S-Methyl-5-thio-D-ribose 1-phosphate (R01402, EC 2.4.2.28). Catalysed by 5'-methylthioadenosine phosphorylase: mta1 (SOMG_01676).
6) S-Methyl-5-thio-D-ribose 1-phosphate <=> S-Methyl-5-thio-D-ribulose 1-phosphate (R04420, EC 5.3.1.23). Catalysed by methylthioribose-1-phosphate isomerase: mri1 (SOMG_00554).
7) S-Methyl-5-thio-D-ribulose 1-phosphate => 2,3-Diketo-5-methylthiopentyl-1-phosphate. S-Methyl-5-thio-D-ribulose 1-phosphate <=> 2,3-Diketo-5-methylthiopentyl-1-phosphate + H2O (R07392, EC 4.2.1.109). Catalysed by methylthioribulose-1-phosphate dehydratase: mde1 (SOMG_02699).
8) 2,3-Diketo-5-methylthiopentyl-1-phosphate => 2-Hydroxy-3-keto-5-methylthiopentenyl-1-phosphate. Reaction R07393.
9) 2-Hydroxy-3-keto-5-methylthiopentenyl-1-phosphate => 1,2-Dihydroxy-5-(methylthio)pent-1-en-3-one. Reaction R07394.
* Alternative to steps 8-9: 2,3-Diketo-5-methylthiopentyl-1-phosphate => 1,2-Dihydroxy-5-(methylthio)pent-1-en-3-one. 2,3-Diketo-5-methylthiopentyl-1-phosphate + H2O <=> 1,2-Dihydroxy-5-(methylthio)pent-1-en-3-one + Orthophosphate (R07395, EC 3.1.3.77). Catalysed by enolase-phosphatase E1: utr4 (SOMG_03524).
10) 1,2-Dihydroxy-5-(methylthio)pent-1-en-3-one => 4-Methylthio-2-oxobutanoic acid. 1,2-Dihydroxy-5-(methylthio)pent-1-en-3-one + Oxygen <=> 4-Methylthio-2-oxobutanoic acid + Formate (R07364, EC 1.13.11.54). Catalysed by 1,2-dihydroxy-3-keto-5-methylthiopentene dioxygenase: adi1 (SOMG_00699).
11) 4-Methylthio-2-oxobutanoic acid => L-Methionine. Reaction R07396 or R12507.

Methionine biosynthesis, aspartate => homoserine => methionine (module M00017, partly present)
1) L-Aspartate => 4-Phospho-L-aspartate. Reaction R00480.
2) 4-Phospho-L-aspartate => L-Aspartate 4-semialdehyde. L-Aspartate 4-semialdehyde + Orthophosphate + NADP+ <=> 4-Phospho-L-aspartate + NADPH + H+ (R02291, EC 1.2.1.11). Catalysed by aspartate-semialdehyde dehydrogenase: hom2 (SOMG_04115).
3) L-Aspartate 4-semialdehyde <=> L-Homoserine. L-Homoserine + NAD+ <=> L-Aspartate 4-semialdehyde + NADH + H+ (R01773, EC 1.1.1.3). Catalysed by homoserine dehydrogenase: hom6 (SOMG_01031). Alternatively: L-Homoserine + NADP+ <=> L-Aspartate 4-semialdehyde + NADPH + H+ (R01775, EC 1.1.1.3). Catalysed by homoserine dehydrogenase: hom6.
4) L-Homoserine <=> O-Succinyl-L-homoserine. Succinyl-CoA + L-Homoserine <=> CoA + O-Succinyl-L-homoserine (R01777, EC 2.3.1.46). Catalysed by homoserine O-acetyltransferase/O-succinyltransferase: met6 (SOMG_00444).
5) O-Succinyl-L-homoserine => L-Cystathionine. O-Succinyl-L-homoserine + L-Cysteine <=> L-Cystathionine + Succinate (R03260, EC 2.5.1.48). Catalysed by cystathionine gamma-synthase: met3 (SOMG_01099).
6) From the product of step 3: L-Homoserine => O-Phospho-L-homoserine. ATP + L-Homoserine <=> ADP + O-Phospho-L-homoserine (R01771, EC 2.7.1.39). Catalysed by homoserine kinase: thr1 (SOMG_01046).
7) O-Phospho-L-homoserine => L-Cystathionine. Reaction R13363.
8) L-Cystathionine => L-Homocysteine. L-Cystathionine + H2O <=> L-Homocysteine + Ammonia + Pyruvate (R01286, EC 4.4.1.13). Catalysed by cysteine-S-conjugate beta-lyase: cbl1 (SOMG_04831).
9) L-Homocysteine => L-Methionine. 5-Methyltetrahydropteroyltri-L-glutamate + L-Homocysteine <=> Tetrahydropteroyltri-L-glutamate + L-Methionine (R04405, EC 2.1.1.14). Catalysed by 5-methyltetrahydropteroyltriglutamate--homocysteine methyltransferase: met26 (SOMG_01960).

Further reactions
* S-Adenosyl-L-homocysteine => L-Homocysteine. S-Adenosyl-L-homocysteine + H2O <=> Adenosine + L-Homocysteine (R00192, EC 3.13.2.1). Catalysed by adenosylhomocysteinase: SOMG_01248.
* O-Acetyl-L-serine + Hydrogen sulfide => L-Cysteine. O-Acetyl-L-serine + Hydrogen sulfide <=> L-Cysteine + Acetate (R00897, EC 2.5.1.47). Catalysed by cysteine synthase: cys11 (SOMG_01483), cys12 (SOMG_01952); O-acetylhomoserine/O-acetylserine sulfhydrylase: met17 (SOMG_05019).
* 1,2-Dihydroxy-5-(methylthio)pent-1-en-3-one => 3-(Methylthio)propanoate. 1,2-Dihydroxy-5-(methylthio)pent-1-en-3-one + Oxygen <=> 3-(Methylthio)propanoate + Formate + CO (R07363, EC 1.13.11.53). Catalysed by 1,2-dihydroxy-3-keto-5-methylthiopentene dioxygenase: adi1.
* L-Homoserine => O-Acetyl-L-homoserine. Acetyl-CoA + L-Homoserine <=> CoA + O-Acetyl-L-homoserine (R01776, EC 2.3.1.31). Catalysed by homoserine O-acetyltransferase/O-succinyltransferase: met6.
* O-Acetyl-L-homoserine => L-Homocysteine. O-Acetyl-L-homoserine + Thiosulfate + Thioredoxin + H+ <=> L-Homocysteine + Sulfite + Thioredoxin disulfide + Acetate (R02026). Catalysed by cystathionine gamma-synthase: met3.
* O-Acetyl-L-homoserine => L-Cystathionine. O-Acetyl-L-homoserine + L-Cysteine <=> L-Cystathionine + Acetate (R03217, EC 2.5.1.48). Catalysed by cystathionine gamma-synthase: met3.
* O-Succinyl-L-homoserine => 2-Oxobutanoate. O-Succinyl-L-homoserine + H2O <=> 2-Oxobutanoate + Succinate + Ammonia (R00999, EC 2.5.1.48). Catalysed by cystathionine gamma-synthase: met3.
* 2-Oxobutanoate <=> (S)-2-Aminobutanoate. (S)-2-Aminobutanoate + 2-Oxoglutarate <=> 2-Oxobutanoate + L-Glutamate (R10991, EC 2.6.1.42). Catalysed by branched-chain amino acid aminotransferase: eca39 (SOMG_05031).
* (S)-2-Aminobutanoate => gamma-L-Glutamyl-L-2-aminobutyrate. ATP + L-Glutamate + (S)-2-Aminobutanoate <=> ADP + Orthophosphate + gamma-L-Glutamyl-L-2-aminobutyrate (R10993, EC 6.3.2.2). Catalysed by glutamate---cysteine ligase catalytic subunit: gcs1 (SOMG_01537); glutamate---cysteine ligase regulatory subunit: gcs2 (SOMG_04833).
* gamma-L-Glutamyl-L-2-aminobutyrate => Ophthalmate. ATP + gamma-L-Glutamyl-L-2-aminobutyrate + Glycine <=> ADP + Orthophosphate + Ophthalmate (R10994, EC 6.3.2.3). Catalysed by glutathione synthase: gsa1 (SOMG_02339).
* O-Succinyl-L-homoserine => L-Homocysteine. O-Succinyl-L-homoserine + Hydrogen sulfide <=> L-Homocysteine + Succinate (R01288, EC 2.5.1.48). Catalysed by cystathionine gamma-synthase: met3.
* L-Cysteine <=> Pyruvate. L-Cysteine + H2O <=> Hydrogen sulfide + Pyruvate + Ammonia (R00782, EC 4.4.1.13). Catalysed by cysteine-S-conjugate beta-lyase: cbl1.
* 3-Sulfino-L-alanine => 3-Sulfinylpyruvate. 3-Sulfino-L-alanine + 2-Oxoglutarate <=> 3-Sulfinylpyruvate + L-Glutamate (R02619, EC 2.6.1.1). Catalysed by aspartate aminotransferase, cytoplasmic: caa1 (SOMG_01857); aspartate aminotransferase, mitochondrial: maa1 (SOMG_01331).
* Mercaptopyruvate => Pyruvate. Mercaptopyruvate + Thioredoxin <=> Hydrogen sulfide + Pyruvate + Thioredoxin disulfide (R03105, EC 2.8.1.2). Catalysed by thiosulfate/3-mercaptopyruvate sulfurtransferase: tum1 (SOMG_04543).
* L-Cysteine <=> Mercaptopyruvate. L-Cysteine + 2-Oxoglutarate <=> Mercaptopyruvate + Glutamate (R00896, EC 2.6.1.1). Catalysed by aspartate aminotransferase, cytoplasmic: caa1; aspartate aminotransferase, mitochondrial: maa1.
* L-Cysteate <=> 3-Sulfopyruvate. L-Cysteate + 2-Oxoglutarate <=> 3-Sulfopyruvate + L-Glutamate (R02433, EC 2.6.1.1). Catalysed by aspartate aminotransferase, cytoplasmic: caa1; aspartate aminotransferase, mitochondrial: maa1.
* L-Cystine => Thiocysteine. L-Cystine + H2O <=> Pyruvate + Ammonia + Thiocysteine (R02408, EC 4.4.1.13). Catalysed by cysteine-S-conjugate beta-lyase: cbl1.
* O-Phospho-L-serine <=> 3-Phosphonooxypyruvate. O-Phospho-L-serine + 2-Oxoglutarate <=> 3-Phosphonooxypyruvate + L-Glutamate (R04173, EC 2.6.1.52). Catalysed by phosphoserine aminotransferase: ser1 (SOMG_04574).
* 3-Phosphonooxypyruvate <=> 3-Phospho-D-glycerate. 3-Phospho-D-glycerate + NAD+ <=> 3-Phosphonooxypyruvate + NADH + H+ (R01513, EC 1.1.1.95). Catalysed by D-3-phosphoglycerate dehydrogenase / 2-oxoglutarate reductase: ser3 (SOMG_04254).
* O-Phospho-L-serine => L-Cysteine. O-Phospho-L-serine + Hydrogen sulfide <=> L-Cysteine + Orthophosphate (R07274, EC 2.5.1.47). Catalysed by cysteine synthase: cys11, cys12.
* (2R)-3-Sulfolactate <=> 3-Sulfopyruvate. (2R)-3-Sulfolactate + NAD+ <=> 3-Sulfopyruvate + NADH + H+ (R07136, EC 1.1.1.37). Catalysed by malate dehydrogenase: mdh1 (SOMG_04218).

Other genes on the map
* SOMG_01863: aromatic aminotransferase [K00838; EC 2.6.1.57, 2.6.1.39, 2.6.1.27, 2.6.1.5]

Modules complete in this genome
* Methionine salvage pathway (M00034)
